MapMan bin: Cell cycle organisation > organellar DNA replication > DNA polymerase (POP)
Species: Spirodela polyrhiza
Database: MapMan bin assignment (PLAZA 5.0)
Identifier: 13.5.1
Parent bin: Cell cycle organisation > organellar DNA replication

Genes assigned to this bin (2):
- Spipo30G0013200
- Spipo30G0013300
